# statin pharmacodynamics pathway

Organism: Sus scrofa
Source: Rat Genome Database Pathway Ontology annotations
Evidence codes: ISO sequence orthology

The pathway of statins-target interaction and of the biochemical or physiological responses to drug. Statins are a class of drugs used to lower cholesterol. They act as inhibitors of HMG-CoA reductase, the enzyme that catalyzes an early rate-limiting step in cholesterol biosynthesis. Genetic variations can cause differences in the response of the organism to the drug.

Genes annotated directly (1):
- HMGCR (3-hydroxy-3-methylglutaryl-CoA reductase): ISO from SMPDB; ISO PMID:18563955

Genes annotated directly: ISO from SMPDB (21):
ACAT2, CYP51A1, DHCR24, EBP, FDFT1, FDPS, GGPS1, HMGCS1, HSD17B7, LIPA, LOC100625049, LSS, MSMO1, MVD, MVK, NSDHL, PMVK, SC5D, SOAT1, SQLE, TM7SF2

Identifier: PW:0000728
Parent terms: is a statin drug pathway
